# Mycolic acid biosynthesis - Acinetobacter guillouiae
KEGG pathway agu00074
Organism: Acinetobacter guillouiae (Prokaryotes > Bacteria > other Gammaproteobacteria > Acinetobacter)
Projected from a reference pathway through KEGG orthologs, so not all of it need apply to this organism.
Class: Metabolism > Lipid metabolism

Reactions
* Acetyl-CoA => Malonyl-CoA. ATP + Acetyl-CoA + HCO3- <=> ADP + Orthophosphate + Malonyl-CoA (R00742, EC 6.4.1.2). Catalysed by acetyl-CoA/propionyl-CoA/long-chain acyl-CoA carboxylase, biotin carboxylase, biotin carboxyl carrier protein: AS4_04720.
* Malonyl-CoA + Acyl-carrier protein => Malonyl-[acyl-carrier protein]. Malonyl-CoA + Acyl-carrier protein <=> CoA + Malonyl-[acyl-carrier protein] (R01626, EC 2.3.1.39). Catalysed by [acyl-carrier-protein] S-malonyltransferase: fabD (AS4_36570).
* Very-long-chain acyl-CoA => Very-long-chain alpha-carboxyacyl-CoA. ATP + Very-long-chain acyl-CoA + HCO3- <=> ADP + Orthophosphate + Very-long-chain alpha-carboxyacyl-CoA (R13256, EC 6.4.1.-). Catalysed by acetyl-CoA/propionyl-CoA/long-chain acyl-CoA carboxylase, biotin carboxylase, biotin carboxyl carrier protein: AS4_04720.
